Pyruvate metabolism in Lactobacillus reuteri ATCC 53608
Subsystem of AGORA2 Lactobacillus reuteri ATCC 53608, a genome-scale metabolic model of Lactobacillus reuteri ATCC 53608, version 2.01. It holds 17 reactions and 35 genes.
Reactions are grouped by the subsystem they have in other AGORA2 strains.

- Acetate + ATP <-> Acetyl phosphate + ADP in the cytoplasm. acetate kinase (EC 2.7.2.1), encoded by LRATCC53608_RS06890 or WP_003675168.1 or LRATCC53608_RS01455 or WP_003676009.1.
- Acetyl-CoA + phosphate <-> Acetyl phosphate + CoA in the cytoplasm. phosphotransacetylase (EC 2.3.1.8), encoded by WP_003666452.1 or LRATCC53608_RS07760.
- (R)-Acetoin + NAD+ -> Diacetyl + H+ + NADH in the cytoplasm. acetoin dehydrogenase (EC 1.1.1.5), encoded by LRATCC53608_RS02790.
- (R)-Acetoin <-> (S)-Acetoin in the cytoplasm. (R)-Acetoin racemase, encoded by LRATCC53608_RS04175 or WP_003663836.1.
- D-Glyceraldehyde + H+ + NADH <-> Glycerol + NAD+ in the cytoplasm. alcohol dehydrogenase (glycerol) (EC 1.1.1.1), encoded by WP_080564810.1 or WP_003675082.1 or WP_003665087.1 or LRATCC53608_RS08200 or LRATCC53608_RS02320 or WP_003674943.1 or LRATCC53608_RS02545.
- 2 Ferricytochrome c + D-lactate -> 2 Ferrocytochrome C + 2 H+ + Pyruvate in the cytoplasm. D-Lactate dehydrogenase irreversible (EC 1.1.2.4, 1.1.2.5), encoded by LRATCC53608_RS06165 or LRATCC53608_RS01985 or WP_016496515.1 or LRATCC53608_RS01675.
- Acetylenedicarboxylate + H2O + H+ <-> CO2 + Pyruvate in the cytoplasm. acetylenedicarboxylate carboxy-lyase (pyruvate-forming), encoded by WP_003675156.1.
- D-lactate + NAD+ <-> H+ + NADH + Pyruvate in the cytoplasm. D-Lactate Dehydrogenase (EC 1.1.1.28), encoded by LRATCC53608_RS01985 or WP_016496515.1 or LRATCC53608_RS06165 or LRATCC53608_RS01675 or WP_016496515.1 or LRATCC53608_RS01985 or LRATCC53608_RS06165 or LRATCC53608_RS01675.
- enol-Oxaloacetate <-> Acetylenedicarboxylate + H2O in the cytoplasm. 2-Hydroxyethylenedicarboxylate hydro-lyase, encoded by WP_003675156.1.
- L-lactate -> Acetaldehyde + Formate in the cytoplasm. S lactate acetaldehyde lyase formate forming, encoded by LRATCC53608_RS09430.
- Acetaldehyde + CoA + NAD+ <-> Acetyl-CoA + H+ + NADH in the cytoplasm. acetaldehyde dehydrogenase (acetylating) (EC 1.2.1.10), encoded by LRATCC53608_RS08200.
- Acetyl-CoA + Carboxybiotin-carboxyl-carrier protein -> Holocarboxylase (biotin covalent bound to Lys residue of apoC) + Malonyl-CoA in the cytoplasm. Acetyl-CoA:carbon-dioxide ligase (ADP-forming) (EC 6.4.1.2), encoded by LRATCC53608_RS04955 and LRATCC53608_RS04960.
- D-lactate + Ubiquinone-8 -> Pyruvate + Ubiquinol-8 in the cytoplasm. D-lactate dehydrogenase (EC 1.1.2.4), encoded by LRATCC53608_RS06165 or LRATCC53608_RS01985 or WP_016496515.1 or LRATCC53608_RS01675.
- 2 Ferricytochrome c + L-lactate -> 2 Ferrocytochrome C + 2 H+ + Pyruvate in the cytoplasm. L-Lactate dehydrogenase, irreversible, encoded by WP_003674134.1 or LRATCC53608_RS08955 or WP_003674547.1 or LRATCC53608_RS03635 or LRATCC53608_RS06020 or WP_003675797.1 or LRATCC53608_RS03035 or LRATCC53608_RS05370 or WP_003674305.1.
- L-lactate + Ubiquinone-8 -> Pyruvate + Ubiquinol-8 in the cytoplasm. L-Lactate dehydrogenase (ubiquinone) (EC 1.1.2.3), encoded by WP_003674134.1 or LRATCC53608_RS08955 or WP_003674547.1 or LRATCC53608_RS03635 or LRATCC53608_RS06020 or WP_003675797.1 or LRATCC53608_RS03035 or LRATCC53608_RS05370 or WP_003674305.1.
- L-lactate + Menaquinone 8 -> Menaquinol 8 + Pyruvate in the cytoplasm. L-Lactate dehydrogenase (menaquinone) (EC 1.1.2.3), encoded by WP_003675797.1 or LRATCC53608_RS03035 or LRATCC53608_RS06020 or LRATCC53608_RS05370 or WP_003674305.1 or LRATCC53608_RS08955 or WP_003674547.1 or WP_003674134.1 or LRATCC53608_RS03635.
- Acetate + Diphosphate -> Acetyl phosphate + phosphate in the cytoplasm. Pyrophosphate:acetate phosphotransferase, encoded by LRATCC53608_RS07565 or WP_003676187.1.